Phospholipid metabolism in Rhizobium deserti

Class: Lipid metabolism. Proteins placed by automatic annotation (unreviewed entries).

Member: acyl phosphate:glycerol-3-phosphate acyltransferase (EC 2.3.1.275). Genes: plsY (E2F50_08525, A0A4R5UJB6)
  an acyl phosphate + sn-glycerol 3-phosphate = a 1-acyl-sn-glycero-3-phosphate + phosphate [RHEA:34075]
Member: phosphate acyltransferase (EC 2.3.1.274). Genes: plsX (E2F50_09040, A0A4R5UJJ7)
  a fatty acyl-[ACP] + phosphate = an acyl phosphate + holo-[ACP] [RHEA:42292]
